MapMan bin: protein > postranslational modification > kinase > receptor like cytoplasmatic kinase IV
Species: Physcomitrium patens
Database: MapMan bin assignment (MapMan 3, cosmoss V1.6)
Identifier: 29.4.1.54
Parent bin: protein > postranslational modification > kinase

Genes assigned to this bin (7):
- Pp1s12_33V6.1
- Pp1s156_65V6.1
- Pp1s201_116V6.1
- Pp1s254_1V6.1
- Pp1s368_13V6.1
- Pp1s5_179V6.1
- Pp1s74_194V6.1
